# Predicted complex DHPS-MAPK1-MAPK3-PTPRR and others
Organism: Homo sapiens
Complex Portal accession: CPX-19911

Components:
MAPK3 (Mitogen-activated protein kinase 3, UniProt P27361)
MAPK1 (Mitogen-activated protein kinase 1, UniProt P28482)
DHPS (Deoxyhypusine synthase, UniProt P49366)
PTPRR (Receptor-type tyrosine-protein phosphatase R, UniProt Q15256)
SUSD4 (Sushi domain-containing protein 4, UniProt Q5VX71)

hu.MAP: huMAP3_10404.1
Evidence: machine learning method evidence used in automatic assertion (ECO:0008004)